Organism: Tannockella kyphosi BP52G, genome GCF_021054785.1 (Erysipelotrichia); 14 of 20 orthologous groups of one pathway present.

- PurF, Glutamine phosphoribosylpyrophosphate amidotransferase (COG0034; EC 2.4.2.14): LRR82_RS04680 (WP_249030369.1, 463 aa)
  5-phospho-beta-D-ribosylamine + L-glutamate + diphosphate = 5-phospho-alpha-D-ribose 1-diphosphate + L-glutamine + H2O
- PurD, Phosphoribosylamine-glycine ligase (COG0151; EC 6.3.4.13): LRR82_RS05835 (WP_249028497.1, 416 aa)
  5-phospho-beta-D-ribosylamine + glycine + ATP = N(1)-(5-phospho-beta-D-ribosyl)glycinamide + ADP + phosphate + H(+)
- PurN, Folate-dependent phosphoribosylglycinamide formyltransferase (COG0299; EC 2.1.2.2): LRR82_RS05845 (WP_249028499.1, 196 aa)
  N(1)-(5-phospho-beta-D-ribosyl)glycinamide + (6R)-10-formyltetrahydrofolate = N(2)-formyl-N(1)-(5-phospho-beta-D-ribosyl)glycinamide + (6S)-5,6,7,8-tetrahydrofolate + H(+)
- PurL1, Phosphoribosylformylglycinamidine (FGAM) synthase, synthetase domain (COG0046; EC 6.3.5.3): LRR82_RS05830 (WP_249028496.1, 1249 aa)
  N(2)-formyl-N(1)-(5-phospho-beta-D-ribosyl)glycinamide + L-glutamine + ATP + H2O = 2-formamido-N(1)-(5-O-phospho-beta-D-ribosyl)acetamidine + L-glutamate + ADP + phosphate + H(+)
- PurL2, Phosphoribosylformylglycinamidine (FGAM) synthase, glutamine amidotransferase domain (COG0047; EC 6.3.5.3): LRR82_RS05830 (WP_249028496.1, 1249 aa)
  N(2)-formyl-N(1)-(5-phospho-beta-D-ribosyl)glycinamide + L-glutamine + ATP + H2O = 2-formamido-N(1)-(5-O-phospho-beta-D-ribosyl)acetamidine + L-glutamate + ADP + phosphate + H(+)
- PurM, Phosphoribosylaminoimidazole (AIR) synthetase (COG0150; EC 6.3.3.1): LRR82_RS05850 (WP_249028500.1, 343 aa)
  2-formamido-N(1)-(5-O-phospho-beta-D-ribosyl)acetamidine + ATP = 5-amino-1-(5-phospho-beta-D-ribosyl)imidazole + ADP + phosphate + H(+)
- PurE, Phosphoribosylcarboxyaminoimidazole (NCAIR) mutase (COG0041; EC 5.4.99.18): LRR82_RS05860 (WP_249028502.1, 162 aa)
  5-carboxyamino-1-(5-phospho-D-ribosyl)imidazole + H(+) = 5-amino-1-(5-phospho-D-ribosyl)imidazole-4-carboxylate
- PurC, Phosphoribosylaminoimidazole-succinocarboxamide (SAICAR) synthase (COG0152; EC 6.3.2.6): LRR82_RS05855 (WP_249028501.1, 233 aa)
  5-amino-1-(5-phospho-D-ribosyl)imidazole-4-carboxylate + L-aspartate + ATP = (2S)-2-[5-amino-1-(5-phospho-beta-D-ribosyl)imidazole-4-carboxamido]succinate + ADP + phosphate + 2 H(+)
- PurB, Adenylosuccinate lyase (COG0015; EC 4.3.2.2): LRR82_RS05825 (WP_249028495.1, 459 aa)
  (1) N(6)-(1,2-dicarboxyethyl)-AMP = fumarate + AMP. (2) (2S)-2-[5-amino-1-(5-phospho-beta-D-ribosyl)imidazole-4-carboxamido]succinate = 5-amino-1-(5-phospho-beta-D-ribosyl)imidazole-4-carboxamide + fumarate
- PurH, Phosphoribosylaminoimidazolecarboxamide formyltransferase (AICAR transformylase) (COG0138; EC 2.1.2.3): LRR82_RS05840 (WP_249028498.1, 507 aa)
  (6R)-10-formyltetrahydrofolate + 5-amino-1-(5-phospho-beta-D-ribosyl)imidazole-4-carboxamide = 5-formamido-1-(5-phospho-D-ribosyl)imidazole-4-carboxamide + (6S)-5,6,7,8-tetrahydrofolate
- PurA, Adenylosuccinate synthase (COG0104; EC 6.3.4.4): LRR82_RS06285 (WP_249028585.1, 422 aa)
  IMP + L-aspartate + GTP = N(6)-(1,2-dicarboxyethyl)-AMP + GDP + phosphate + 2 H(+)
- GuaB, IMP dehydrogenase/GMP reductase (COG0516; EC 1.1.1.205): LRR82_RS07135 (WP_249028748.1, 503 aa)
  IMP + NAD(+) + H2O = XMP + NADH + H(+)
- GuaA1, GMP synthase, glutamine amidotransferase domain (COG0518; EC 6.3.5.2): LRR82_RS06280 (WP_249028584.1, 514 aa)
  XMP + L-glutamine + ATP + H2O = GMP + L-glutamate + AMP + diphosphate + 2 H(+)
- GuaA2, GMP synthase, PP-ATPase domain/subunit (COG0519; EC 6.3.5.2): LRR82_RS06280 (WP_249028584.1, 514 aa)
  XMP + L-glutamine + ATP + H2O = GMP + L-glutamate + AMP + diphosphate + 2 H(+)
Not found in this genome: PurT (COG0027), PurU (COG0788), PurS (COG1828), PurK (COG0026), PurP (COG1759), PurO (COG3363)

Pathway or system: Purine biosynthesis.
